Pathway: Biotin metabolism - Planktothrix agardhii
KEGG pathway pagh00780
Organism: Planktothrix agardhii (Prokaryotes > Bacteria > Cyanobacteriota > Planktothrix)
The steps and any description are KEGG's general ones. This genome's genes are matched to them by orthology.
Only part of this genome's gene assignments is listed here.
Class: Metabolism > Metabolism of cofactors and vitamins

[Biotin biosynthesis, BioU pathway, pimeloyl-ACP/CoA => biotin (module M00950, complete in this genome)]
1. Pimeloyl-[acyl-carrier protein] => 8-Amino-7-oxononanoate. Pimeloyl-[acyl-carrier protein] + L-Alanine <=> 8-Amino-7-oxononanoate + Acyl-carrier protein + CO2 (R10124, EC 2.3.1.47). Catalysed by 8-amino-7-oxononanoate synthase: NIES204_20870, NIES204_40310, NIES204_44170.
2. New starting compound: Pimeloyl-CoA => 8-Amino-7-oxononanoate. Pimeloyl-CoA + L-Alanine <=> 8-Amino-7-oxononanoate + CoA + CO2 (R03210, EC 2.3.1.47). Catalysed by 8-amino-7-oxononanoate synthase: NIES204_20870, NIES204_40310, NIES204_44170.
3. 8-Amino-7-oxononanoate => 8-Amino-7-(carboxyamino)nonanoate. 8-Amino-7-oxononanoate + Protein lysine + CO2 <=> 8-Amino-7-(carboxyamino)nonanoate + [Protein]-(S)-2-amino-6-oxohexanoate (R12935, EC 2.6.1.121). Catalysed by 8-amino-7-oxononanoate carboxylating dehydrogenase: NIES204_11170.
4. 8-Amino-7-(carboxyamino)nonanoate => Dethiobiotin. 8-Amino-7-(carboxyamino)nonanoate + ATP <=> Dethiobiotin + ADP + Orthophosphate (R12934, EC 6.3.3.3). Catalysed by dethiobiotin synthetase: bioD (NIES204_29160).
5. Dethiobiotin => Biotin. Dethiobiotin + Sulfur donor + 2 S-Adenosyl-L-methionine + 2 e- + 2 H+ <=> Biotin + 2 L-Methionine + 2 5'-Deoxyadenosine (R01078, EC 2.8.1.6). Catalysed by biotin synthase: NIES204_17270.

[Pimeloyl-ACP biosynthesis, BioC-BioH pathway, malonyl-ACP => pimeloyl-ACP (module M00572, partly present)]
1. Malonyl-[acyl-carrier protein] => Malonyl-[acp] methyl ester. Reaction R09543.
2. Malonyl-[acp] methyl ester => 3-Ketoglutaryl-[acp] methyl ester. Malonyl-[acp] methyl ester + Malonyl-[acyl-carrier protein] <=> 3-Ketoglutaryl-[acp] methyl ester + CO2 + Acyl-carrier protein (R10115, EC 2.3.1.179). Catalysed by 3-oxoacyl-[acyl-carrier-protein] synthase II: fabF (NIES204_08500), NIES204_17520, NIES204_44220.
3. 3-Ketoglutaryl-[acp] methyl ester => 3-Hydroxyglutaryl-[acp] methyl ester. 3-Ketoglutaryl-[acp] methyl ester + NADPH + H+ <=> 3-Hydroxyglutaryl-[acp] methyl ester + NADP+ (R10116, EC 1.1.1.100). Catalysed by 3-oxoacyl-[acyl-carrier protein] reductase: fabG (NIES204_39420).
4. 3-Hydroxyglutaryl-[acp] methyl ester => Enoylglutaryl-[acp] methyl ester. 3-Hydroxyglutaryl-[acp] methyl ester <=> Enoylglutaryl-[acp] methyl ester + H2O (R10117, EC 4.2.1.59). Catalysed by 3-hydroxyacyl-[acyl-carrier-protein] dehydratase: fabZ (NIES204_28810).
5. Enoylglutaryl-[acp] methyl ester => Glutaryl-[acp] methyl ester. Enoylglutaryl-[acp] methyl ester + NADPH + H+ <=> Glutaryl-[acp] methyl ester + NADP+ (R10118, EC 1.3.1.10). Catalysed by enoyl-[acyl-carrier protein] reductase I: NIES204_04380.
6. Glutaryl-[acp] methyl ester => 3-Ketopimeloyl-[acp] methyl ester. Glutaryl-[acp] methyl ester + Malonyl-[acyl-carrier protein] <=> 3-Ketopimeloyl-[acp] methyl ester + CO2 + Acyl-carrier protein (R10119, EC 2.3.1.179). Catalysed by 3-oxoacyl-[acyl-carrier-protein] synthase II: fabF, NIES204_17520, NIES204_44220.
7. 3-Ketopimeloyl-[acp] methyl ester => 3-Hydroxypimeloyl-[acp] methyl ester. 3-Ketopimeloyl-[acp] methyl ester + NADPH + H+ <=> 3-Hydroxypimeloyl-[acp] methyl ester + NADP+ (R10120, EC 1.1.1.100). Catalysed by 3-oxoacyl-[acyl-carrier protein] reductase: fabG.
8. 3-Hydroxypimeloyl-[acp] methyl ester => Enoylpimeloyl-[acp] methyl ester. 3-Hydroxypimeloyl-[acp] methyl ester <=> Enoylpimeloyl-[acp] methyl ester + H2O (R10121, EC 4.2.1.59). Catalysed by 3-hydroxyacyl-[acyl-carrier-protein] dehydratase: fabZ.
9. Enoylpimeloyl-[acp] methyl ester => Pimeloyl-[acyl-carrier protein] methyl ester. Enoylpimeloyl-[acp] methyl ester + NADPH + H+ <=> Pimeloyl-[acyl-carrier protein] methyl ester + NADP+ (R10122, EC 1.3.1.10). Catalysed by enoyl-[acyl-carrier protein] reductase I: NIES204_04380.
10. Pimeloyl-[acyl-carrier protein] methyl ester => Pimeloyl-[acyl-carrier protein]. Reaction R09725.

[Further reactions]
  7,8-Diaminononanoate => Dethiobiotin. ATP + 7,8-Diaminononanoate + CO2 <=> ADP + Orthophosphate + Dethiobiotin (R03182, EC 6.3.3.3). Catalysed by dethiobiotin synthetase: bioD.
  Biotin => Biotinyl-5'-AMP. ATP + Biotin <=> Diphosphate + Biotinyl-5'-AMP (R01074, EC 6.3.4.15). Catalysed by BirA family transcriptional regulator, biotin operon repressor / biotin---[acetyl-CoA-carboxylase] ligase: NIES204_24370.
  Biotinyl-5'-AMP => Holo-[carboxylase]. Biotinyl-5'-AMP + Apo-[carboxylase] <=> AMP + Holo-[carboxylase] (R05145, EC 6.3.4.15). Catalysed by BirA family transcriptional regulator, biotin operon repressor / biotin---[acetyl-CoA-carboxylase] ligase: NIES204_24370.

[Modules complete in this genome]
  Biotin biosynthesis, BioU pathway, pimeloyl-ACP/CoA => biotin (M00950)
